Organism: Lactuca sativa
Source: LettuceCyc enzyme list, placed on PMN pathways by enzyme name (computationally predicted pathway/genome database)

Reaction steps:
1. D-glucopyranose + ATP => D-glucopyranose 6-phosphate + ADP + H+ (EC 2.7.1.1, 2.7.1.2)
   enzyme: hexokinase, encoded by LSAT_1_V5_GN_2_10161, LSAT_1_V5_GN_2_109360, LSAT_1_V5_GN_5_88220, LSAT_1_V5_GN_5_145061, LSAT_1_V5_GN_5_134201, LSAT_1_V5_GN_5_37180, LSAT_1_V5_GN_7_51181, LSAT_1_V5_GN_6_26160, LSAT_1_V5_GN_6_22441, LSAT_1_V5_GN_1_118500, LSAT_1_V5_GN_1_36821, LSAT_1_V5_GN_1_110460, LSAT_1_V5_GN_9_25101, LSAT_1_V5_GN_9_42281
   enzyme: glucokinase, encoded by LSAT_1_V5_GN_3_84241
2. α-D-glucose 6-phosphate <=> β-D-fructofuranose 6-phosphate (EC 5.3.1.9)
   enzyme: glucose-6-phosphate isomerase, encoded by LSAT_1_V5_GN_4_93160, LSAT_1_V5_GN_9_74041, LSAT_1_V5_GN_4_119160, LSAT_1_V5_GN_2_125261
3. L-glutamine + β-D-fructofuranose 6-phosphate <=> L-glutamate + D-glucosamine 6-phosphate (EC 2.6.1.16)
   no enzyme is linked to this step in the database
4. D-glucosamine 6-phosphate + acetyl-CoA => N-acetyl-D-glucosamine 6-phosphate + H+ + coenzyme A (EC 2.3.1.4)
   enzyme: glucosamine-6-phosphate acetyltransferase, encoded by LSAT_1_V5_GN_7_37701
5. N-acetyl-D-glucosamine 6-phosphate => N-acetyl-α-D-glucosamine 1-phosphate (EC 5.4.2.3)
   enzyme: phosphoacetylglucosamine mutase, encoded by LSAT_1_V5_GN_6_66461
6. UTP + N-acetyl-α-D-glucosamine 1-phosphate + H+ => UDP-N-acetyl-α-D-glucosamine + diphosphate (EC 2.7.7.23)
   enzyme: N-acetylglucosamine-1-phosphate uridyltransferase, encoded by LSAT_1_V5_GN_2_61101

Genes (22): LSAT_1_V5_GN_2_10161, LSAT_1_V5_GN_2_109360, LSAT_1_V5_GN_5_88220, LSAT_1_V5_GN_5_145061, LSAT_1_V5_GN_5_134201, LSAT_1_V5_GN_5_37180, LSAT_1_V5_GN_7_51181, LSAT_1_V5_GN_6_26160, LSAT_1_V5_GN_6_22441, LSAT_1_V5_GN_1_118500, LSAT_1_V5_GN_1_36821, LSAT_1_V5_GN_1_110460, LSAT_1_V5_GN_3_84241, LSAT_1_V5_GN_9_25101, LSAT_1_V5_GN_9_42281, LSAT_1_V5_GN_4_93160, LSAT_1_V5_GN_9_74041, LSAT_1_V5_GN_4_119160, LSAT_1_V5_GN_2_125261, LSAT_1_V5_GN_7_37701, LSAT_1_V5_GN_6_66461, LSAT_1_V5_GN_2_61101

Pathway name: UDP-N-acetyl-D-glucosamine biosynthesis II

Identifier: UDPNACETYLGALSYN-PWY
Synonyms: UDP-N-acetylgalactosamine biosynthesis; hexosamine biosynthetic pathway
Pathway class: UDP-N-acetyl-D-glucosamine Biosynthesis
Evidence in the reference record: computational

Summary (from the reference record of this pathway):
General Information: UDP-N-acetyl-α-D-glucosamine (UDP-GlcNAc) plays an important role in protein and lipid glycosylation in eukaryotes. The glycans on cell surface glycoproteins are instrumental for cell-cell or cell-matrix interactions, although their exact function is poorly understood [PMID 8278542]. Asn (N)-linked glycans (N-glycans) are components of most membrane-associated and secreted proteins in eukaryotic cells. N-glycans are assembled by the initial step of the transfer of a synthesized dolichol-linked oligosaccharide precursor en bloc to a nascent polypeptide chain in the endoplasmic reticulum (see dolichyl-diphosphooligosaccharide biosynthesis) [PMID 17138701]. UDP-GlcNAc also involves the generation of glycosylphosphatidylinositol linkers for anchoring a variety of cell surface molecules to the plasma membrane. Glycosylphosphatidylinositol assembly initiates with the transfer of GlcNAc from UDP-GlcNAc to an L-1-phosphatidyl-inositol (see reaction an L-1-phosphatidyl-inositol + UDP-N-acetyl-α-D-glucosamine = a 6-(N-acetyl-α-D-glucosaminyl)-1-phosphatidyl-1D-myo-inositol + UDP + H+) [PMID 15772281], which is catalyzed by O-linked N-acetylglucosamine transferases (OGTs). OGT activity is required during gametogenesis and embryogenesis [PMID 12136030]. Generation of UDP-GlcNAc is possible by both de novo synthesis (this pathway) and salvage pathways, and the respective enzymes have been identified. In Arabidopsis, enzymes have been predicted to catalyze all the steps of this pathway, but their catalytic activities remain to be ascertained.
